MapMan bin: RNA processing > organelle machinery > pre-mRNA splicing > mitochondrial RNA splicing > group-II intron splicing > splicing factor (mTERF)
Species: Zostera marina
Database: MapMan bin assignment (PLAZA 5.0)
Identifier: 16.11.4.2.1.5
Parent bin: RNA processing > organelle machinery > pre-mRNA splicing > mitochondrial RNA splicing > group-II intron splicing

Genes assigned to this bin (1):
- Zosma03g33210
